One subsystem of EMBL GEMs Gimesia maris DSM 8797, a genome-scale metabolic model of Gimesia maris DSM 8797: 4 reactions and 9 genes.
The model file names no subsystems; reactions are grouped by the subsystem or pathway that their identifiers have in BiGG, VMH, KEGG or MetaCyc, so a group may be only a fragment of its pathway.

- Menaquinone 8 [cytosol] + Succinate [cytosol] + 2 H+ [periplasm] -> Fumarate [cytosol] + 2 H+ [cytosol] + Menaquinol 8 [cytosol]. Fumarate reductase / succinate dehydrogenase (irreversible) (periplasmic, membrane potential dissipating), encoded by GmarT_RS06115 and GmarT_RS06110 and GmarT_RS06105.
- Flavin adenine dinucleotide oxidized + Glycerol 3-phosphate -> Dihydroxyacetone phosphate + Flavin adenine dinucleotide reduced in the cytosol. Glycerol-3-phosphate dehydrogenase (FAD) (EC 1.1.99.5), encoded by GmarT_RS17260.
- Myo-Inositol + Nicotinamide adenine dinucleotide -> H+ + Nicotinamide adenine dinucleotide - reduced + 2-Inosose in the cytosol. Inositol 2-dehydrogenase (EC 1.1.1.18), encoded by GmarT_RS17240 or GmarT_RS15985 or GmarT_RS02610 or WP_081459402.1.
- ATP + Phosphate + Pyruvate -> AMP + H+ + Phosphoenolpyruvate + Diphosphate in the cytosol. Pyruvate,phosphate dikinase. (EC 2.7.9.1), encoded by ppdK.

Subsystem: Central Metabolism